One subsystem of AGORA2 Corynebacterium aurimucosum ATCC 700975, a genome-scale metabolic model of Corynebacterium aurimucosum ATCC 700975, version 2.01: 17 reactions and 9 genes.

reaction | equation | compartment | EC | gene rule | PMID
1-deoxy-D-xylulose 5-phosphate synthase | Glyceraldehyde 3-phosphate + proton + Pyruvate => Carbon dioxide + 1-deoxy-D-xylulose 5-phosphate | cytosol | 4.1.3.37 | 548476.7.1833.peg | -
1-deoxy-D-xylulose reductoisomerase, reversible | 1-deoxy-D-xylulose 5-phosphate + proton + Nicotinamide adenine dinucleotide phosphate - reduced <=> 2-C-methyl-D-erythritol 4-phosphate + Nicotinamide adenine dinucleotide phosphate | cytosol | 1.1.1.267 | g.2212.peg.538 | -
2-C-methyl-D-erythritol 4-phosphate cytidylyltransferase | 2-C-methyl-D-erythritol 4-phosphate + CTP + proton => 4-(cytidine 5-diphospho)-2-C-methyl-D-erythritol + Diphosphate | cytosol | 2.7.7.60 | g.2212.peg.1426 | -
4-(cytidine 5-diphospho)-2-C-methyl-D-erythritol kinase | 4-(cytidine 5-diphospho)-2-C-methyl-D-erythritol + ATP => 2-phospho-4-(cytidine 5-diphospho)-2-C-methyl-D-erythritol + ADP + proton | cytosol | 2.7.1.148 | g.2212.peg.2012 | -
2-C-methyl-D-erythritol 2,4-cyclodiphosphate synthase | 2-phospho-4-(cytidine 5-diphospho)-2-C-methyl-D-erythritol => 2-C-methyl-D-erythritol 2,4-cyclodiphosphate + CMP | cytosol | 4.6.1.12 | g.2212.peg.1329 | -
2C-methyl-D-erythritol 2,4 cyclodiphosphate dehydratase | 2-C-methyl-D-erythritol 2,4-cyclodiphosphate + Nicotinamide adenine dinucleotide - reduced => 1-hydroxy-2-methyl-2-(E)-butenyl 4-diphosphate + Water + Nicotinamide adenine dinucleotide | cytosol | 1.17.7.1 | g.2212.peg.537 | -
1-hydroxy-2-methyl-2-(E)-butenyl 4-diphosphate reductase (dmpp) | 1-hydroxy-2-methyl-2-(E)-butenyl 4-diphosphate + proton + Nicotinamide adenine dinucleotide - reduced => Dimethylallyl diphosphate + Water + Nicotinamide adenine dinucleotide | cytosol | 1.17.1.2 | g.2212.peg.2083 | -
4-hydroxy-3-methylbut-2-enyl diphosphate reductase (NADP), reversible | 1-hydroxy-2-methyl-2-(E)-butenyl 4-diphosphate + proton + Nicotinamide adenine dinucleotide phosphate - reduced <=> Dimethylallyl diphosphate + Water + Nicotinamide adenine dinucleotide phosphate | cytosol | 1.17.1.2 | g.2212.peg.2083 | -
1-hydroxy-2-methyl-2-(E)-butenyl 4-diphosphate reductase (ipdp) | 1-hydroxy-2-methyl-2-(E)-butenyl 4-diphosphate + proton + Nicotinamide adenine dinucleotide - reduced => Water + Isopentenyl diphosphate + Nicotinamide adenine dinucleotide | cytosol | 1.17.1.2 | g.2212.peg.2083 | -
geranylgeranyltranstransferase | 2-trans,6-trans,10-trans-geranylgeranyl diphosphate(3-) + Isopentenyl diphosphate => all-trans-Pentaprenyl diphosphate + Diphosphate | cytosol | 2.5.1.81 | g.2212.peg.1795 | -
trans-pentaprenyltranstransferase | Isopentenyl diphosphate + all-trans-Pentaprenyl diphosphate => all-trans-Hexaprenyl diphosphate + Diphosphate | cytosol | 2.5.1.90 | g.2212.peg.1795 | -
trans-hexaprenyltranstransferase | all-trans-Hexaprenyl diphosphate + Isopentenyl diphosphate => all-trans-Heptaprenyl diphosphate + Diphosphate | cytosol | 2.5.1.30 | g.2212.peg.1795 | -
all-trans-Heptaprenyltransferase | all-trans-Heptaprenyl diphosphate + Isopentenyl diphosphate => all-trans-Octaprenyl diphosphate + Diphosphate | cytosol | 2.5.1.90 | g.2212.peg.1795 | -
isopentenyl-diphosphateNAD(P)+ oxidoreductase | 1-hydroxy-2-methyl-2-(E)-butenyl 4-diphosphate + proton + Nicotinamide adenine dinucleotide phosphate - reduced => Water + Isopentenyl diphosphate + Nicotinamide adenine dinucleotide phosphate | cytosol | 1.17.1.2 | g.2212.peg.2083 | -
geranylgeranyltransferase | 2 2-trans,6-trans,10-trans-geranylgeranyl diphosphate(3-) <=> Prephytoene diphosphate + Diphosphate | cytosol | 2.5.1.32 | g.2212.peg.1716 | -
geranylgeranyltransferase | Prephytoene diphosphate <=> Phytoene + Diphosphate | cytosol | 2.5.1.32 | g.2212.peg.1716 | -
geranylgeranyltransferase | Prephytoene diphosphate <=> 15-cis-Phytoene + Diphosphate | cytosol | 2.5.1.32 | g.2212.peg.1716 | -

Subsystem: Terpenoid backbone biosynthesis